MapMan bin: Chromatin organisation > post-translational histone modification > histone methylation > lysine methylation > COMPASS histone trimethylation complex > component WDR5
Species: Glycine max
Database: MapMan bin assignment (MapMan store resource 533)
Identifier: 12.3.1.1.1.3
Parent bin: Chromatin organisation > post-translational histone modification > histone methylation > lysine methylation > COMPASS histone trimethylation complex

Genes assigned to this bin (4):
LOC100785519, LOC100794027, LOC100795103, LOC100798080
